Glutathione biosynthesis in Nereida ignava

Class: Sulfur metabolism. Proteins placed by automatic annotation (unreviewed entries).

Sub-pathway: glutathione from L-cysteine and L-glutamate
Step 2 of 2: glutathione synthase (EC 6.3.2.3). Genes: gshB (NIG5292_01912, A0A0U1NMC3)
  gamma-L-glutamyl-L-cysteine + glycine + ATP = glutathione + ADP + phosphate + H(+) [RHEA:13557]
